Flowering under drought stress

Organism: Zea mays ver5
Source: Plant Reactome R-ZMY-9928785

Inferred computationally, by protein orthology, from the curated rice pathway; names of forms and residue numbers follow that pathway's proteins.

Part of: Responses to stimuli: abiotic stimuli and stresses
Sub-pathways:
- Severe drought
- Mild drought

Members (sub-pathways included) (28): Zm00001eb001670, Zm00001eb014850, Zm00001eb041780, Zm00001eb047750, Zm00001eb112080, Zm00001eb122110, Zm00001eb146690, Zm00001eb150240, Zm00001eb159890, Zm00001eb164120, Zm00001eb179490, Zm00001eb184870, Zm00001eb197000, Zm00001eb247330, Zm00001eb255970, Zm00001eb271180, Zm00001eb279120, Zm00001eb331630, Zm00001eb331880, Zm00001eb337600, Zm00001eb366690, Zm00001eb373300, Zm00001eb380460, Zm00001eb396030, Zm00001eb403750, Zm00001eb406030, Zm00001eb406740, Zm00001eb418700